MapMan bin: RNA processing > pre-mRNA splicing > spliceosome-associated non-snRNP MOS4-associated complex (MAC) > core components > component CDC5/MAC1
Species: Musa acuminata
Database: MapMan bin assignment (PLAZA 5.0)
Identifier: 16.2.5.1.2
Parent bin: RNA processing > pre-mRNA splicing > spliceosome-associated non-snRNP MOS4-associated complex (MAC) > core components

Genes assigned to this bin (1):
- Ma09_g23770
